Organism: Rubellimicrobium thermophilum DSM 16684. Proteins placed by automatic annotation (unreviewed entries).

Member: tRNA-guanosine(34) preQ1 transglycosylase (EC 2.4.2.29). Genes: tgt (ruthe_03164, S9QMN1)
  7-aminomethyl-7-carbaguanine + guanosine(34) in tRNA = 7-aminomethyl-7-carbaguanosine(34) in tRNA + guanine [RHEA:24104]
Member: S-adenosylmethionine:tRNA ribosyltransferase-isomerase (EC 2.4.99.17). Genes: queA (ruthe_03202, S9QMR1)
  7-aminomethyl-7-carbaguanosine(34) in tRNA + S-adenosyl-L-methionine = epoxyqueuosine(34) in tRNA + adenine + L-methionine + 2 H(+) [RHEA:32155]
Member: epoxyqueuosine reductase (EC 1.17.99.6). Genes: queG (ruthe_02748, S9QNZ5)
  epoxyqueuosine(34) in tRNA + AH2 = queuosine(34) in tRNA + A + H2O [RHEA:32159]

Pathway: tRNA-queuosine biosynthesis (trna modification) in Rubellimicrobium thermophilum DSM 16684.
